Organism: Pteropus vampyrus. Proteins placed by automatic annotation (unreviewed entries).

Sub-pathway: glutathione from L-cysteine and L-glutamate
Step 1 of 2: glutamate--cysteine ligase (EC 6.3.2.2). Genes: GCLC (A0A6P3R8Y2)
  L-cysteine + L-glutamate + ATP = gamma-L-glutamyl-L-cysteine + ADP + phosphate + H(+) [RHEA:13285]
Step 2 of 2: glutathione synthase (EC 6.3.2.3). Genes: GSS (A0A6P3R7F6)
  gamma-L-glutamyl-L-cysteine + glycine + ATP = glutathione + ADP + phosphate + H(+) [RHEA:13557]

Not placed at a step:
Other members. Genes: GCLM (A0A6P6C978)

Pathway: glutathione biosynthesis (sulfur metabolism) in Pteropus vampyrus.
